Organism: Bradyrhizobium rifense. Proteins placed by automatic annotation (unreviewed entries).

Sub-pathway: 2,5-dioxopentanoate from D-glucarate
Step 1 of 2: glucarate dehydratase (EC 4.2.1.40). Genes: gudD (FXB40_27225, A0A5D3K852)
  D-glucarate = 5-dehydro-4-deoxy-D-glucarate + H2O [RHEA:14573]
Step 2 of 2: 5-dehydro-4-deoxyglucarate dehydratase (EC 4.2.1.41). Genes: kdgD (FXB40_27220, A0A5D3K6U6)
  5-dehydro-4-deoxy-D-glucarate + H(+) = 2,5-dioxopentanoate + CO2 + H2O [RHEA:24608]

Pathway: D-glucarate degradation (carbohydrate acid metabolism) in Bradyrhizobium rifense.
